Heme O biosynthesis in Leisingera methylohalidivorans DSM 14336

Class: Porphyrin-containing compound metabolism. Proteins placed by automatic annotation (unreviewed entries).

Sub-pathway: heme O from protoheme
Step 1 of 1: heme o synthase (EC 2.5.1.141). Genes: ctaB (METH_13690, V9VU92)
  heme b + (2E,6E)-farnesyl diphosphate + H2O = Fe(II)-heme o + diphosphate [RHEA:28070]
